Glutathione biosynthesis in Halomicronema hongdechloris C2206

Class: Sulfur metabolism. Proteins placed by automatic annotation (unreviewed entries).

Sub-pathway: glutathione from L-cysteine and L-glutamate
Step 2 of 2: glutathione synthase (EC 6.3.2.3). Genes: rimK_3 (XM38_026080, A0A1Z3HMW7)
  gamma-L-glutamyl-L-cysteine + glycine + ATP = glutathione + ADP + phosphate + H(+) [RHEA:13557]
